L-serine biosynthesis in Euroglyphus maynei

Class: Amino-acid biosynthesis. Proteins placed by automatic annotation (unreviewed entries).

Sub-pathway: L-serine from 3-phospho-D-glycerate
Step 2 of 3: phosphoserine transaminase (EC 2.6.1.52). Genes: BLA29_005160 (A0A1Y3AQK5)
  O-phospho-L-serine + 2-oxoglutarate = 3-phosphooxypyruvate + L-glutamate [RHEA:14329]
  4-(phosphooxy)-L-threonine + 2-oxoglutarate = (R)-3-hydroxy-2-oxo-4-phosphooxybutanoate + L-glutamate [RHEA:16573]
